# Phytohormone action > abscisic acid > perception and signalling > receptor activities > cytoplasm-localized receptor complex > regulatory phosphatase component

Organism: Quercus lobata
Source: MapMan bin assignment (PLAZA 5.0)

Genes assigned to this bin (3):
- ABI2 (Protein phosphatase 2C family protein)
- LOC115969244 (protein phosphatase 2C 77-like)
- LOC115989416 (protein phosphatase 2C 16-like)

Identifier: 11.1.2.1.1.2
Parent bin: Phytohormone action > abscisic acid > perception and signalling > receptor activities > cytoplasm-localized receptor complex
